Gluconeogenesis in Dellaglioa algida DSM 15638

Class: Carbohydrate biosynthesis. Proteins placed by automatic annotation (unreviewed entries).

Member: fructose-bisphosphatase (EC 3.1.3.11). Genes: fbp (FC66_GL000967, A0A0R1HHW8)
  beta-D-fructose 1,6-bisphosphate + H2O = beta-D-fructose 6-phosphate + phosphate [RHEA:11064]
Member: glucose-6-phosphate isomerase (EC 5.3.1.9). Genes: pgi (FC66_GL000712, A0A0R1HS61)
  alpha-D-glucose 6-phosphate = beta-D-fructose 6-phosphate [RHEA:11816]
Member: triose-phosphate isomerase (EC 5.3.1.1). Genes: tpiA (FC66_GL000643, A0A0R1HHS2)
  D-glyceraldehyde 3-phosphate = dihydroxyacetone phosphate [RHEA:18585]
Member: L-serine ammonia-lyase (EC 4.3.1.17). Genes: FC66_GL000617 (A0A0R1HQW0)
  L-serine = pyruvate + NH4(+) [RHEA:19169]
